ceramide de novo biosynthesis in Chlorella ohadii
Subsystem of Chlorella Ohadii GEM (fayazsoleymani/c_ohadii_GEM), a genome-scale metabolic model of Chlorella ohadii. It holds 3 reactions and 3 genes.

1. 3-ketosphinganine reductase;3-dehydrosphinganine reductase;3-ketodihydrosphinganine (C18) reductase;3-ketodihydrosphinganine reductase;3-ketodihydrosphingosine reductase (3-DEHYDROSPHINGANINE-REDUCTASE-RXN), EC 1.1.1.102
   3-dehydrosphinganine + H+ + NADPH => sphinganine + NADP+  (endoplasmicReticulum)
   Genes: KAI7846394.1

2. D-ribulose 5-phosphate 1-dehydrogenase (RXN0-7141)
   NADH + H+ + D-ribulose 5-phosphate => NAD+ + H2O + 1-deoxy-D-xylulose 5-phosphate  (cytoplasm)
   Genes: KAI7836376.1

3. heme o synthase;heme O synthase (HEMEOSYN-RXN), EC 2.5.1.141
   H2O + protoheme + (2E,6E)-farnesyl diphosphate => ferroheme o + diphosphate  (mitochondrion)
   Genes: KAI7845683.1